Dimethylallyl diphosphate biosynthesis in Curtobacterium flaccumfaciens

Class: Isoprenoid biosynthesis. Proteins placed by automatic annotation (unreviewed entries).

Sub-pathway: dimethylallyl diphosphate from (2E)-4-hydroxy-3-methylbutenyl diphosphate
Step 1 of 1: 4-hydroxy-3-methylbut-2-enyl diphosphate reductase (EC 1.17.7.4). Genes: ispH (EDF64_101307, A0A4V3BLE3)
  isopentenyl diphosphate + 2 oxidized [2Fe-2S]-[ferredoxin] + H2O = (2E)-4-hydroxy-3-methylbut-2-enyl diphosphate + 2 reduced [2Fe-2S]-[ferredoxin] + 2 H(+) [RHEA:24488]
  dimethylallyl diphosphate + 2 oxidized [2Fe-2S]-[ferredoxin] + H2O = (2E)-4-hydroxy-3-methylbut-2-enyl diphosphate + 2 reduced [2Fe-2S]-[ferredoxin] + 2 H(+) [RHEA:24825]

Sub-pathway: dimethylallyl diphosphate from isopentenyl diphosphate
Step 1 of 1: isopentenyl-diphosphate Delta-isomerase (EC 5.3.3.2). Genes: idi (EDF64_106162, A0A4R6DIQ0)
  isopentenyl diphosphate = dimethylallyl diphosphate [RHEA:23284]
